Pathway: Biosynthesis of type II polyketide products - Brevibacterium koreense
KEGG pathway bkr01057
Organism: Brevibacterium koreense (Prokaryotes > Bacteria > Actinomycetota > Brevibacterium)
Derived from the reference map by orthology, which does not show that the pathway is active here.
Class: Metabolism > Metabolism of terpenoids and polyketides

## Reactions
Octaketide bicyclic intermediate => (S)-Chiral alcohol. Octaketide bicyclic intermediate + NADPH + H+ <=> (S)-Chiral alcohol + NADP+ (R09306, EC 1.1.1.-). Catalysed by ketoreductase RED1: AAFP32_13460.
(S)-Chiral alcohol <=> (S)-Hemiketal (R09307). Catalysed by ketoreductase RED1: AAFP32_13460.
(S)-Hemiketal => (S)-DNPA. (S)-Hemiketal <=> (S)-DNPA + H2O (R09308, EC 4.2.1.-). Catalysed by ketoreductase RED1: AAFP32_13460.
